A KEGG organism pathway
Organism: Halopseudomonas phragmitis (Prokaryotes > Bacteria > other Gammaproteobacteria > Halopseudomonas)
Genes are placed on KEGG's reference pathway by orthology. The organism may not use every step.
Only part of this genome's gene assignments is listed here.

[Reactions]
  L-Glutamate => 2-Oxoglutarate. L-Glutamate + NAD+ + H2O <=> 2-Oxoglutarate + Ammonia + NADH + H+ (R00243, EC 1.4.1.2). Catalysed by glutamate dehydrogenase: BVH74_15525.

The pathway described above: Taurine and hypotaurine metabolism - Halopseudomonas phragmitis
KEGG pathway ppha00430
Class: Metabolism > Metabolism of other amino acids
